Organism: Mesorhizobium wenxiniae. Proteins placed by automatic annotation (unreviewed entries).

Sub-pathway: CoA from (R)-pantothenate
Step 1 of 5: pantothenate kinase (EC 2.7.1.33). Genes: coaA (CIT31_03460, A0A271KNV5)
  (R)-pantothenate + ATP = (R)-4'-phosphopantothenate + ADP + H(+) [RHEA:16373]
Step 3 of 5: phosphopantothenoylcysteine decarboxylase (EC 4.1.1.36); phosphopantothenate--cysteine ligase (CTP) (EC 6.3.2.5). Genes: coaBC (CIT31_25205, A0A271KAN5)
  N-[(R)-4-phosphopantothenoyl]-L-cysteine + H(+) = (R)-4'-phosphopantetheine + CO2 [RHEA:16793]
  (R)-4'-phosphopantothenate + L-cysteine + CTP = N-[(R)-4-phosphopantothenoyl]-L-cysteine + CMP + diphosphate + H(+) [RHEA:19397]
Step 4 of 5: pantetheine-phosphate adenylyltransferase (EC 2.7.7.3). Genes: coaD (CIT31_22460, A0A271KBW4)
  (R)-4'-phosphopantetheine + ATP + H(+) = 3'-dephospho-CoA + diphosphate [RHEA:19801]
Step 5 of 5: dephospho-CoA kinase (EC 2.7.1.24). Genes: coaE (CIT31_19450, A0A271KFX2)
  3'-dephospho-CoA + ATP = ADP + CoA + H(+) [RHEA:18245]

Pathway: coenzyme A biosynthesis (cofactor biosynthesis) in Mesorhizobium wenxiniae.
